Ectoine biosynthesis in Streptomyces viridochromogenes DSM 40736

Class: Amine and polyamine biosynthesis. Proteins placed by automatic annotation (unreviewed entries).

Sub-pathway: L-ectoine from L-aspartate 4-semialdehyde
Step 1 of 3: diaminobutyrate--2-oxoglutarate transaminase (EC 2.6.1.76). Genes: SSQG_05963 (D9WZE2), SSQG_01768 (D9WZR8)
  L-2,4-diaminobutanoate + 2-oxoglutarate = L-aspartate 4-semialdehyde + L-glutamate [RHEA:11160]
Step 2 of 3: diaminobutyrate acetyltransferase (EC 2.3.1.178). Genes: ectA (SSQG_05964, D9WZE3), ectA (SSQG_01767, D9WZR7)
  L-2,4-diaminobutanoate + acetyl-CoA = (2S)-4-acetamido-2-aminobutanoate + CoA + H(+) [RHEA:16901]
Step 3 of 3: ectoine synthase (EC 4.2.1.108). Genes: ectC (SSQG_05962, D9WZE1), ectC (SSQG_01769, D9WZR9)
  (2S)-4-acetamido-2-aminobutanoate = L-ectoine + H2O [RHEA:17281]
